Organism: Triticum dicoccoides
Source: MapMan bin assignment (PLAZA 5.0)

Transcriptional co-activator (4):
LOC119268133 TRIDC3AG028790 TRIDC4AG024640 TRIDC4BG029570

Factor (5):
LOC119288290, LOC119322296, TRIDC6AG039820, TRIDC7AG065680, TRIDC7BG059310

Complex (7):
- LOC119270744 (transcription factor PCL1-like)
- LOC119285762 (protein ELF4-LIKE 4-like)
- LOC119295337 (ELF3-like protein 2)
- LOC119295785 (protein ELF4-LIKE 4-like)
- LOC119301481 (protein ELF4-LIKE 3-like)
- LOC119309294 (protein ELF4-LIKE 3-like)
- LOC119349865 (ELF3-like protein 2)

MapMan bin: Multi-process regulation > circadian clock system > evening element regulation
Identifier: 27.1.6
Parent bin: Multi-process regulation > circadian clock system
Child terms with annotated genes: Multi-process regulation > circadian clock system > evening element regulation > transcriptional co-activator (LNK) (4); Multi-process regulation > circadian clock system > evening element regulation > clock factor (REVEILLE) (5); Multi-process regulation > circadian clock system > evening element regulation > Evening Complex (EC) (7)
